Organism: Lactuca sativa

Inferred computationally, by protein orthology, from the curated rice pathway; names of forms and residue numbers follow that pathway's proteins.

Steps, following the curated links (steps without a link are placed after those that make their inputs):

Reaction 1: Phenylalanine ammonia-lyase
L-Phe -> NH3 + trans-cinnamate
Location: cytosol
Catalysed by: Homologues of phenylalanine ammonia-lyase (LOC_OS04G43760.1), phenylalanine ammonia-lyase activity (EC 4.3.1.24)
Where:
  L-Phe = L-phenylalanine zwitterion
  trans-cinnamate = trans-cinnamic acid
  Homologues of phenylalanine ammonia-lyase (LOC_OS04G43760.1) = any of gene-LSAT_6X31000, gene-LSAT_9X68321, gene-LSAT_2X106520, gene-LSAT_6X31080, gene-LSAT_2X106540
Follows, from another pathway: aromatic amino acid transferase
Followed by: step 2

Reaction 2: Trans-cinnamate 4-monooxygenase
trans-cinnamate + O2 + NADPH + H+ -> H2O + NADP+ + 4-coumarate
Location: cytosol
Catalysed by: Homologues of cytochrome P450 (LOC_OS05G25640.1), trans-cinnamate 4-monooxygenase activity (EC 1.14.14.91)
Where:
  4-coumarate = trans-4-coumaric acid
  Homologues of cytochrome P450 (LOC_OS05G25640.1) = any of gene-LSAT_8X99521, gene-LSAT_9X13740

Reaction 3: ferulate+coenzyme A+ATP->feruloyl-CoA+AMP+diphosphate
ATP + CoA-SH + ferulate -> AMP + PPi + feruloyl-CoA
Location: cytosol
Catalysed by: AMP-binding domain containing protein (LOC_OS02G46970.1), CoA-ligase activity
Where:
  CoA-SH = coenzyme A(4-)
  ferulate = trans-ferulic acid
  feruloyl-CoA = trans-feruloyl-CoA
  AMP-binding domain containing protein (LOC_OS02G46970.1) = any of gene-LSAT_3X461, Homologues of 4 coumarate-CoA ligase like 1 (LOC_OS08G14760.1)
  Homologues of 4 coumarate-CoA ligase like 1 (LOC_OS08G14760.1) = any of gene-LSAT_4X85240, gene-LSAT_5X9201

Reaction 4: caffeate+coenzyme A+ATP->caffeoyl-CoA+AMP+diphosphate
ATP + CoA-SH + caffeate -> AMP + PPi + caffeoyl-CoA
Location: cytosol
Catalysed by: AMP-binding domain containing protein (LOC_OS02G46970.1), CoA-ligase activity
Where:
  caffeate = cis-caffeic acid

Genes (10): gene-LSAT_2X106520, gene-LSAT_2X106540, gene-LSAT_3X461, gene-LSAT_4X85240, gene-LSAT_5X9201, gene-LSAT_6X31000, gene-LSAT_6X31080, gene-LSAT_8X99521, gene-LSAT_9X13740, gene-LSAT_9X68321

Name of the pathway: Suberin biosynthesis
Plant Reactome R-LSA-1119418; GO: suberin biosynthetic process (GO:0010345)

Parent pathway: Secondary metabolism